Integrative Analysis of Treg-Glial Interactions
Organism: Mus musculus. WikiPathways WP5561.
This pathway was inferred from Homo sapiens pathway WP5561.gpml (WP5561_r139812) with a 97.0% conversion rate.
Classified as: signaling pathway pertinent to the brain and nervous system; signaling pathway

Interaction Between Regulatory T cells, microglia, oligodendrocytes and oligodendrocyte precursor cells

Steps of the pathway (the order is not curated; it follows the arrows of the diagram):
1. Il2 leads to Cell proliferation Tregs (PMID 30893423)
2. Il2 binds Il2rb:Il2rg:Il2ra complex (PMID 30893423)
3. Cell proliferation Tregs leads to Areg
4. Areg -- Sstr2
5. Areg binds Egfr (PMID 27432879)
6. Areg inhibits Il6 (PMID 30893423)
7. Areg leads to Microglia phenotipic change: "Reparative microglia" (PMID 38040953)
8. Egfr stimulates AREG/EGFR/GSK-3ß pathway (PMID 27432879)
9. Microglia phenotipic change: "Reparative microglia" -- (Lgals3, Igf1)
10. Microglia phenotipic change: "Reparative microglia" -- (Cxcl12, Sema3f)
11. Microglia phenotipic change: "Reparative microglia" -- Spp1
12. Microglia phenotipic change: "Reparative microglia" -- CXCL1
13. (Lgals3, Igf1) is converted to OPC differentiation
14. (Cxcl12, Sema3f) is converted to OPC migration
15. Spp1 is converted to OPC proliferation
16. CXCL1 inhibits OPC migration
17. Il2rb:Il2rg:Il2ra complex modifies (Jak1 {P}, Jak3 {P})
18. (Jak1 {P}, Jak3 {P}) stimulates Stat5a {P}:Stat5b complex (PMID 38807592, 36399073)
19. Stat5a {P}:Stat5b complex stimulates Foxp3 [nucleus] (PMID 38807592)
20. Cd80:Cd86 complex binds Cd28
21. MHC/Ag binds 2xTrbc1:TRAC complex
22. 2xTrbc1:TRAC complex leads to Cell proliferation Tregs (PMID 30893423)
23. 2xTrbc1:TRAC complex stimulates PI3K/Akt/mTor pathway (PMID 22539794)
24. PI3K/Akt/mTor pathway inhibits Foxo1 (PMID 22539794)
25. serotonine leads to Cell proliferation Tregs (PMID 30893423)
26. serotonine binds Htr7
27. Il33 leads to Cell proliferation Tregs (PMID 30893423)
28. Il33 binds Il1rap:Sstr2 complex
29. Il1rap:Sstr2 complex stimulates Mapk14
30. Mapk14 stimulates Foxp3 [nucleus] (PMID 28484466)
31. Cd47 leads to Gm9733 (Sirpd)
32. Gm9733 (Sirpd) stimulates RAC1/Akt-pathway
33. RAC1/Akt-pathway leads to Neuroprotection and cell survival
34. Ccl8 binds Ccr8
35. Ccr8 leads to Chemotaxis
36. Cd274 binds Pdcd1 (PMID 37161548)
37. Pdcd1 inhibits Inflammation (PMID 37161548)
38. Pdcd1 stimulates Foxp3 [nucleus] (this step stimulates (Tgfb2, Tgfb1); PMID 37161548)
39. Ccl20 binds Ccr6
40. Ccr6 leads to Chemotaxis
41. (Foxo1, Foxo3) inhibits Foxp3 [nucleus] (PMID 22539794)
42. Il10 binds Il10ra:Gm21970 complex (PMID 38807592)
43. Il10 inhibits Expression of pro-inflammatory cytokines (PMID 24146044)
44. Il10ra:Gm21970 complex modifies (Jak1 {P}, Tyk2 {P})
45. (Jak1 {P}, Tyk2 {P}) stimulates Stat3 {P} (PMID 38807592)
46. cell -- Pro-inflammatory cytokines
47. cell -- (Il1b, Tnf, Ros1, Ifng, glutamate, Fam20c, nitric oxide)
48. cell -- Igf1
49. Pro-inflammatory cytokines leads to Inflammation
50. (Il1b, Tnf, Ros1, Ifng, glutamate, Fam20c, nitric oxide) is converted to cell
51. Igf1 is converted to cell
52. DNA [nucleus] stimulates Nlrp3 (PMID 36803990)
53. Nlrp3 stimulates Casp1 (PMID 36803990)
54. Casp1 stimulates Gsdmd (PMID 36803990)
55. Gsdmd leads to Gasdermin pore (PMID 36803990)
56. Gasdermin pore -- Il18
57. Gasdermin pore -- Il1b
58. Tgm2 [nucleus] leads to Oligodendrogenesis (PMID 37197653)
59. Tnf binds Tnfrsf1b (PMID 38807592)
60. Tnfrsf1b stimulates (Nfkb2, Nfkb1) (PMID 38807592, 31597740)
61. (Nfkb2, Nfkb1) stimulates Foxp3 [nucleus] (PMID 38807592, 31597740)
62. cell inhibits (Myd88, Tlr4)
63. cell -- Spp1
64. cell -- Lgals1
65. cell stimulates (Tgm2, Vegfa) (PMID 37197653)
66. cell -- Osm
67. cell -- Ccn3
68. cell -- Il4
69. cell inhibits Mmp9 (PMID 37161548)
70. (Myd88, Tlr4) stimulates (Nfkb2, Nfkb1) (PMID 36803990)
71. (Nfkb2, Nfkb1) stimulates (Nfkb2 {P}, Nfkb1 {P}) (PMID 36803990)
72. Spp1 binds Itgb3:Itgav complex (PMID 36028641)
73. Spp1 binds Cd44 (PMID 36028641)
74. Itgb3:Itgav complex stimulates MAPK/ERK pathway
75. Itgb3:Itgav complex stimulates PI3K/Akt pathway (PMID 35453590)
76. Itgb3:Itgav complex stimulates Ptk2 (PMID 35453590)
77. Itgb3:Itgav complex stimulates Microglia phenotipic change: "Reparative microglia"
78. MAPK/ERK pathway stimulates Nfkb2
79. MAPK/ERK pathway leads to Phagocytosis
80. Ptk2 stimulates Rac1 (PMID 35453590)
81. Ptk2 stimulates Cdc42 (PMID 35453590)
82. Rac1 leads to Actin remodeling and cell migration (PMID 35453590)
83. Cdc42 leads to Actin remodeling and cell migration (PMID 35453590)
84. Cd44 stimulates MAPK/ERK pathway
85. Osm leads to OPC differentiation
86. Ccn3 leads to OPC differentiation (PMID 28288125, 37161548)
87. Il4 inhibits Microglial activity
88. Mmp9 leads to Damage BBB (PMID 37161548)
89. (Tgfb2, Tgfb1) binds Tgfbr2:Tgfbr1:Tgfbr3 complex (PMID 38807592)
90. (Tgfb2, Tgfb1) inhibits Expression of pro-inflammatory cytokines (PMID 24146044)
91. Tgfbr2:Tgfbr1:Tgfbr3 complex stimulates (Smad2 {P}, Smad3 {P}) (PMID 38807592)
92. (Smad2 {P}, Smad3 {P}) stimulates Foxp3 [nucleus] (PMID 38807592)
93. Tgfb2 stimulates OPC differentiation
94. Igf1 binds Igf1r (PMID 25339185)
95. Igf1r stimulates PI3K/Akt-pathway (PMID 25339185)
96. Igf1r stimulates MAPK-pathway (PMID 17898809)
97. (Il12a, Ebi3) inhibits Expression of pro-inflammatory cytokines (PMID 39097202)
98. (Il12a, Ebi3) binds Il12rb1:Il12rb2 complex (PMID 38807592)
99. Il12rb1:Il12rb2 complex modifies (Tyk2 {P}, Jak1 {P})
100. (Tyk2 {P}, Jak1 {P}) stimulates (Stat1 {P}, Stat4 {P}) (PMID 38807592)
101. Ebi3 stimulates OPC differentiation
102. (Itga2, Mcam) is converted to OPC differentiation (PMID 38040953, 38467607)
103. MAPK/ERK-pathway inhibits OPC differentiation (PMID 30815939)
104. PI3K/Akt-pathway stimulates OPC differentiation (PMID 34356682)
105. cell leads to cell
106. Pdgfa binds Pdgfra
107. Apod stimulates Pro-inflammatory cytokines (PMID 36914969)
108. JAK/STAT3 pathway stimulates Apod
109. JAK/STAT3 pathway stimulates Socs3 (PMID 36914969)
110. Socs3 inhibits Ifng (PMID 36914969)
111. Socs3 inhibits JAK/STAT3 pathway (PMID 36914969)

Also drawn, without a connecting line: Aif1; Cx3cr1; P2ry12; Tmem119; CD68; Hexb; Cd4; Ctla4; Foxp3; Ikzf2; Tnf; Klrg1; Il1b; Nos2; Cnp; Galc; Olig2; Foxo4; Nkx6-1; Mbp; Olig1; Mog; Plp1; Nkx6-2; Sox9; Nkx2-2; Cspg4

Gene products (114): Foxp3, Tgm2, Stat3, Mog, Cnp, Lgals3, Il1rap, Cspg4, Foxo4, Tnf, Tyk2, Il2rb, Il1b, Stat1, Trbc1, Igf1, Cxcl12, Ccl20, Tgfbr2, Itgb3, Stat5a, Il33, Il12rb1, Il12a, Ctla4, Lgals1, Il2rg, Il10ra, Jak1, Ccl8, Nfkb2, Ccr8, Il2, Smad2, Nkx6-2, Olig2, Tgfbr1, Mapk14, Spp1, Igf1r, Il10, Nos2, Ccn3, Ros1, Cd80, Sirpd, Ebi3, Klrg1, Ifng, Stat4, Cxcl1, Tgfb2, Foxo1, Osm, Ikzf2, Stat5b, Pdgfa, Il12rb2, Nkx2-2, Fam20c, Nkx6-1, Sox9, Tgfbr3, Galc, Egfr, Mbp, Gm21970, Smad3, Foxo3, Sema3f, Vegfa, Itga2, Htr7, Ccr6, Pdgfra, Cd47, Cd274, Areg, Jak3, Tnfrsf1b, Mmp9, Il2ra, Nfkb1, Trac, Il4, Tgfb1, Pdcd1, Olig1, Plp1, Sstr2, Mcam, Cd4, Cd28, Itgav, Cd86, Cd68, Ptk2, Myd88, Aif1, P2ry12, Rac1, Il6, Casp1, Gsdmd, Tmem119, Socs3, Il18, Tlr4, Cx3cr1, Nlrp3, Apod, Cdc42, Hexb, Cd44

Small molecules: serotonine (CHEBI:28790), glutamate (CHEBI:14321), nitric oxide (CHEBI:16480)

Diagram labels: MARKERS Microglia; Dopaminergic neuron; Antigen-presenting cell (APC); MARKERS Tregs; IL-33R; Microglia; TCR; IL-2R; Regulatory T cell (Treg); IntegrinR αVβ3; IL-10R; TNFR2; Legend; TGF-ß; TGFßR; Receptor; Protein/gene product; IL-35; Metabolite; Secretion product; IL-35R; Markers; MARKERS Oligodendrocyten; Oligodendrocyte; DAMAGE; REPAIR; MARKERS OPCs; Oigodendrocyte precursor cell (OPC); A2B5
Literature for components:
- Foxp3: PMID 38807592
- Tgm2: PMID 37197653
- Stat3 {P}: PMID 38807592
- Mog: PMID 38040953
- Cnp: PMID 33526585
- Lgals3: PMID 35798226, 34831271
- Il1rap: PMID 38040953, 28484466
- Cspg4: PMID 33526585
- Foxo4: PMID 33526585
- Tnf: PMID 38040953, 38807592
- Tyk2 {P}: PMID 38807592
- Il2rb: PMID 38807592
- Il1b: PMID 23981039, 27663285
- Stat1 {P}: PMID 38807592
- Trbc1: PMID 38040953
- Igf1: PMID 23981039, 35370981
- Cxcl12: PMID 35798226, 34356682
- Ccl20: PMID 30893423
- Tgfbr2: PMID 38807592
- Itgb3: PMID 35453590
- Stat5a {P}: PMID 38807592
- Il33: PMID 28484466
- Il12rb1: PMID 38807592
- Il12a: PMID 32044328
- Igf1: PMID 35798226, 33173466
- Ctla4: PMID 38040953
- Lgals1: PMID 17706645
- Il2rg: PMID 38807592
- Il10ra: PMID 38807592
- Jak1 {P}: PMID 38807592
- Ccl8: PMID 30893423
- Nfkb2 {P}: PMID 36803990
- Ccr8: PMID 38040953
- Il2: PMID 30893423
- Smad2 {P}: PMID 38807592
- Nkx6-2: PMID 33526585
- Olig2: PMID 33526585
- serotonine: PMID 30893423
- Tgfbr1: PMID 38807592
- Mapk14: PMID 28484466
- Spp1: PMID 35798226, 36525591
- Igf1r: PMID 25339185
- Il10: PMID 38040953
- Nos2: PMID 38040953
- Ccn3: PMID 38040953
- Tnf: PMID 23981039, 25540015, 37628811
- Ros1: PMID 23981039, 15998743
- Cd80: PMID 34177907
- Foxp3: PMID 38040953
- Gm9733 (Sirpd): PMID 38040953
- Ebi3: PMID 32044328
- Klrg1: PMID 30893423
- Ifng: PMID 23981039, 10759183
- Stat4 {P}: PMID 38807592
- CXCL1: PMID 35798226, 34356682
- Tgfb2: PMID 38040953
- Foxo1: PMID 22539794
- Osm: PMID 38040953
- Igf1: PMID 25339185
- Ikzf2: PMID 30893423
- Stat5b: PMID 38807592
- Pdgfa: PMID 33526585
- Il12rb2: PMID 38807592
- Nkx2-2: PMID 33526585
- glutamate: PMID 23981039, 11205156
- Fam20c: PMID 23981039
- Nkx6-1: PMID 33526585
- Nfkb2: PMID 31597740, 38807592
- Sox9: PMID 33526585
- Tgfbr3: PMID 38807592
- Galc: PMID 33526585
- Egfr: PMID 27432879
- Mbp: PMID 33526585
- Gm21970: PMID 38807592
- Smad3 {P}: PMID 38807592
- Foxo3: PMID 22539794
- Sema3f: PMID 35798226, 17855378, 35822550
- Vegfa: PMID 37197653
- Itga2: PMID 38040953
- Htr7: PMID 38040953
- Ccr6: PMID 38040953
- Pdgfra: PMID 33526585
- Cd47: PMID 38040953, 11306274
- Cd274: PMID 37161548
- Areg: PMID 38040953
- Jak3 {P}: PMID 38807592
- Tnfrsf1b: PMID 38807592, 31597740
- Mmp9: PMID 37161548
- Il2ra: PMID 38807592
- Nfkb1: PMID 31597740, 38807592
- TRAC: PMID 38040953
- Il4: PMID 34015256
- Tgfb1: PMID 38040953
- Pdcd1: PMID 37161548
- Olig1: PMID 33526585
- Plp1: PMID 33526585
- nitric oxide: PMID 23981039, 15998743
- Sstr2: PMID 38040953, 28484466
- Mcam: PMID 38040953
- Cd4: PMID 36803990
- Cd28: PMID 34177907
- Itgav: PMID 35453590
- Nfkb1 {P}: PMID 36803990
- Cd86: PMID 34177907
- Spp1: PMID 34015256
- Ptk2: PMID 35453590
- Myd88: PMID 36803990
- Rac1: PMID 35453590
- Il6: PMID 36803990
- Casp1: PMID 36803990
- Ifng: PMID 36803990
- Gsdmd: PMID 36803990
- Nfkb2: PMID 36803990
- Socs3: PMID 36914969
- Il18: PMID 36803990
- Tlr4: PMID 36803990
- Nfkb1: PMID 36803990
- Nlrp3: PMID 36803990
- Apod: PMID 36914969
- Cdc42: PMID 35453590
- Il1b: PMID 36803990, 38040953
- Tnf: PMID 36803990
- Cd44: PMID 35453590
- Il1b: PMID 36803990
References:
- Liston A et al. (2024) Brain regulatory T cells. Nat Rev Immunol. PMID 38040953
- Wang S et al. (2016) Amphiregulin Confers Regulatory T Cell Suppressive Function and Tumor Invasion via the EGFR/GSK-3β/Foxp3 Axis. J Biol Chem. PMID 27432879
- Pons V et al. (2020) Beneficial Roles of Microglia and Growth Factors in MS, a Brief Review. Front Cell Neurosci. PMID 33173466
- Shi L et al. (2021) Treg cell-derived osteopontin promotes microglia-mediated white matter repair after ischemic stroke. Immunity. PMID 34015256
- Matsushita M et al. (2022) Connecting the Dots Between the Gut-IGF-1-Prostate Axis: A Role of IGF-1 in Prostate Carcinogenesis. Front Endocrinol (Lausanne). PMID 35370981
- Akay LA et al. (2021) Cell of all trades: oligodendrocyte precursor cells in synaptic, vascular, and immune function. Genes Dev. PMID 33526585
- Huang H et al. (2023) Immunological Markers for Central Nervous System Glia. Neurosci Bull. PMID 36028641
- Kalafatakis I et al. (2021) Oligodendrocytes and Microglia: Key Players in Myelin Development, Damage and Repair. Biomolecules. PMID 34356682
- Liu R et al. (2023) Regulatory T cells promote functional recovery after spinal cord injury by alleviating microglia inflammation via STAT3 inhibition. CNS Neurosci Ther. PMID 36914969
- Harris F et al. (2023) IL-2-based approaches to Treg enhancement. Clin Exp Immunol. PMID 36399073
- Rahimian R et al. (2022) Targeting microglia-oligodendrocyte crosstalk in neurodegenerative and psychiatric disorders. Drug Discov Today. PMID 35798226
- de la Fuente AG et al. (2024) Ageing impairs the regenerative capacity of regulatory T cells in mouse central nervous system remyelination. Nat Commun. PMID 38467607
- Patrick Miller-Rhodes (2022) A Guide to Microglia Markers https://www.biocompare.com/Editorial-Articles/586779-A-Guide-to-Microglial-Markers/.
- Suo N et al. (2019) Inhibition of MAPK/ERK pathway promotes oligodendrocytes generation and recovery of demyelinating diseases. Glia. PMID 30815939
- Cheru N et al. (2023) Regulatory T cells in peripheral tissue tolerance and diseases. Front Immunol. PMID 37197653
- Liu X et al. (2020) Regulatory T cell is critical for interleukin-33-mediated neuroprotection against stroke. Exp Neurol. PMID 32044328
- Williams A et al. (2007) Semaphorin 3A and 3F: key players in myelin repair in multiple sclerosis? Brain. PMID 17855378
- Pukoli D et al. (2023) Smouldering Lesion in MS: Microglia, Lymphocytes and Pathobiochemical Mechanisms. Int J Mol Sci. PMID 37628811
- Wang LW et al. (2014) TNFR1-JNK signaling is the shared pathway of neuroinflammation and neurovascular damage after LPS-sensitized hypoxic-ischemic injury in the immature brain. J Neuroinflammation. PMID 25540015
- Ma J et al. (2012) Protein kinase C-θ inhibits inducible regulatory T cell differentiation via an AKT-Foxo1/3a-dependent pathway. J Immunol. PMID 22539794
- Lin EY et al. (2023) Osteopontin (OPN)/SPP1: from its biochemistry to biological functions in the innate immune system and the central nervous system (CNS). Int Immunol. PMID 36525591
- Werner P et al. (2000) Glutamate excitotoxicity--a mechanism for axonal damage and oligodendrocyte death in Multiple Sclerosis? J Neural Transm Suppl. PMID 11205156
- Li J et al. (2005) Peroxynitrite generated by inducible nitric oxide synthase and NADPH oxidase mediates microglial toxicity to oligodendrocytes. Proc Natl Acad Sci U S A. PMID 15998743
- Fiore NT et al. (2024) Interleukin-35 alleviates neuropathic pain and induces an anti-inflammatory shift in spinal microglia in nerve-injured male mice. Brain Behav Immun. PMID 39097202
- Ebner F et al. (2013) Microglial activation milieu controls regulatory T cell responses. J Immunol. PMID 24146044
- Zhang Y et al. (2021) Treg: A Promising Immunotherapeutic Target in Oral Diseases. Front Immunol. PMID 34177907
- Pouly S et al. (2000) Interferon-gamma modulates human oligodendrocyte susceptibility to Fas-mediated apoptosis. J Neuropathol Exp Neurol. PMID 10759183
- Griesenauer B et al. (2017) The ST2/IL-33 Axis in Immune Cells during Inflammatory Diseases. Front Immunol. PMID 28484466
- Zong Y et al. (2024) Regulation of Treg cells by cytokine signaling and co-stimulatory molecules. Front Immunol. PMID 38807592
- Aigrot MS et al. (2022) Genetically modified macrophages accelerate myelin repair. EMBO Mol Med. PMID 35822550
- Dombrowski Y et al. (2017) Regulatory T cells promote myelin regeneration in the central nervous system. Nat Neurosci. PMID 28288125
- Soares LC et al. (2021) Novel Galectin-3 Roles in Neurogenesis, Inflammation and Neurological Diseases. Cells. PMID 34831271
- Tseng WY et al. (2019) TNF receptor 2 signaling prevents DNA methylation at the Foxp3 promoter and prevents pathogenic conversion of regulatory T cells. Proc Natl Acad Sci U S A. PMID 31597740
- Ito M et al. (2019) Tissue regulatory T cells and neural repair. Int Immunol. PMID 30893423
- Tao Y et al. (2007) Mechanisms of disease: signaling of the insulin-like growth factor 1 receptor pathway--therapeutic perspectives in cancer. Nat Clin Pract Oncol. PMID 17898809
- Ishibashi S et al. (2007) Galectin-1 regulates neurogenesis in the subventricular zone and promotes functional recovery after stroke. Exp Neurol. PMID 17706645
- Zhou Y et al. (2017) Interleukin-1β impedes oligodendrocyte progenitor cell recruitment and white matter repair following chronic cerebral hypoperfusion. Brain Behav Immun. PMID 27663285
- Wang Y et al. (2023) Regulatory T cells alleviate myelin loss and cognitive dysfunction by regulating neuroinflammation and microglial pyroptosis via TLR4/MyD88/NF-κB pathway in LPC-induced demyelination. J Neuroinflammation. PMID 36803990
- Peferoen L et al. (2014) Oligodendrocyte-microglia cross-talk in the central nervous system. Immunology. PMID 23981039
- Chen H et al. (2023) Role of regulatory T cells in spinal cord injury. Eur J Med Res. PMID 37161548
- Bilbao D et al. (2014) Insulin-like growth factor-1 stimulates regulatory T cells and suppresses autoimmune disease. EMBO Mol Med. PMID 25339185
- Brown EJ et al. (2001) Integrin-associated protein (CD47) and its ligands. Trends Cell Biol. PMID 11306274
- Rosmus DD et al. (2022) The Role of Osteopontin in Microglia Biology: Current Concepts and Future Perspectives. Biomedicines. PMID 35453590